Organism: Oropetium thomaeum
Source: MapMan bin assignment (PLAZA 5.0)

Genes assigned to this bin (1):
- Ot_Chr10_gn30270

MapMan bin: Cell cycle organisation > cytokinesis > cell-plate formation > alpha-AURORA kinase activator (TPXL2/3)
Identifier: 13.4.2.2
Parent bin: Cell cycle organisation > cytokinesis > cell-plate formation
